Amino acid metabolism > degradation > gamma-aminobutyrate (GABA)
Oryza sativa ssp. indica, MapMan bin assignment (PLAZA 5.0)

Identifier: 4.2.2
Parent bin: Amino acid metabolism > degradation
Child terms with annotated genes: Amino acid metabolism > degradation > gamma-aminobutyrate (GABA) > gamma-aminobutyric acid pyruvate transaminase (4); Amino acid metabolism > degradation > gamma-aminobutyrate (GABA) > succinate formation (1); Amino acid metabolism > degradation > gamma-aminobutyrate (GABA) > gamma-hydroxybutyrate formation (2)

Amino acid metabolism > degradation > gamma-aminobutyrate (GABA) > gamma-aminobutyric acid pyruvate transaminase (4):
- OsR498G0202838200.01
- OsR498G0409273900.01
- OsR498G0409274100.01
- OsR498G0815394600.01

Amino acid metabolism > degradation > gamma-aminobutyrate (GABA) > succinate formation (1):
- OsR498G0203066100.01

Amino acid metabolism > degradation > gamma-aminobutyrate (GABA) > gamma-hydroxybutyrate formation (2):
- OsR498G0101379000.01
- OsR498G0204125300.01
